Organism: Bizionia argentinensis JUB59. Proteins placed by automatic annotation (unreviewed entries).

Member: UDP-3-O-(3-hydroxymyristoyl)glucosamine N-acyltransferase (EC 2.3.1.191). Genes: lpxD (BZARG_38, G2E930), lpxD (BZARG_138, G2E9C7)
  a UDP-3-O-[(3R)-3-hydroxyacyl]-alpha-D-glucosamine + a (3R)-hydroxyacyl-[ACP] = a UDP-2-N,3-O-bis[(3R)-3-hydroxyacyl]-alpha-D-glucosamine + holo-[ACP] + H(+) [RHEA:53836]

Pathway: LPS lipid A biosynthesis (bacterial outer membrane biogenesis) in Bizionia argentinensis JUB59.
